L-proline biosynthesis in Secundilactobacillus odoratitofui DSM 19909 = JCM 15043

Class: Amino-acid biosynthesis. Proteins placed by automatic annotation (unreviewed entries).

Sub-pathway: L-glutamate 5-semialdehyde from L-glutamate
Step 1 of 2: glutamate 5-kinase (EC 2.7.2.11). Genes: proB (FD04_GL002464, A0A0R1M7P9)
  L-glutamate + ATP = L-glutamyl 5-phosphate + ADP [RHEA:14877]
Step 2 of 2: glutamate-5-semialdehyde dehydrogenase (EC 1.2.1.41). Genes: proA (FD04_GL002465, A0A0R1LWD4)
  L-glutamate 5-semialdehyde + phosphate + NADP(+) = L-glutamyl 5-phosphate + NADPH + H(+) [RHEA:19541]

Sub-pathway: L-proline from L-glutamate 5-semialdehyde
Step 1 of 1: pyrroline-5-carboxylate reductase (EC 1.5.1.2). Genes: proC (FD04_GL000103, A0A0R1LWD6)
  L-proline + NAD(+) = (S)-1-pyrroline-5-carboxylate + NADH + 2 H(+) [RHEA:14105]
  L-proline + NADP(+) = (S)-1-pyrroline-5-carboxylate + NADPH + 2 H(+) [RHEA:14109]
